A KEGG organism pathway
Organism: Dendrobium catenatum (Eukaryotes > Plants > Monocots > Orchid family)
The steps and any description are KEGG's general ones. This genome's genes are matched to them by orthology.

## Interactions and regulation (reference wiring, genes placed by orthology)
* 110113204 [PIF3] induces expression of 110091855 [LHY] group (110091855 [LHY], 110110597 [LHY], 110097602 [LHY], 110100892 [LHY]).
* 110091855 [LHY] group represses expression of 110093901 [TOC1] and 110099669 [TCP21]/110103746 [TCP21].
* 110093901 [TOC1] inhibits 110099669 [TCP21]/110103746 [TCP21].
* 110093901 [TOC1] represses expression of 110098790 [GI].
* 110106776 [PRR7] represses expression of 110091855 [LHY] group.
* 110115061 [PRR5]/110101667 [PRR5] represses expression of 110091855 [LHY] group.
* 110092146 [PHYA]/110092463 [PHYA] changes state to 110092146 [PHYA]/110092463 [PHYA].
* 110113204 [PIF3] binds 110092146 [PHYA]/110092463 [PHYA].
* 110109324 [CRY1]/110105832 [CRY1]/110096955 [CRY2] inhibits the complex of 110108545 [RFWD2]/110099814 [RFWD2] + 110097317 [ELF3] and the complex of 110108545 [RFWD2]/110099814 [RFWD2] + 110109695 [SPA1_2]/110105992 [SPA3_4]/110098122 [SPA3_4].
* The complex of 110108545 [RFWD2]/110099814 [RFWD2] + 110109695 [SPA1_2]/110105992 [SPA3_4]/110098122 [SPA3_4] inhibits 110101858 [HY5]/110102063 [HY5]/110094083 [HY5] by ubiquitination.
* The complex of 110108545 [RFWD2]/110099814 [RFWD2] + 110097317 [ELF3] inhibits 110098790 [GI] by ubiquitination.
* 110098790 [GI] activates the complex of 110094672 [FKF1] + 110098790 [GI] and the complex of 110101361 [ZTL]/110111432 [ZTL] + 110098790 [GI].
* The complex of 110101361 [ZTL]/110111432 [ZTL] + 110098790 [GI] inhibits 110093901 [TOC1] by ubiquitination.

## Genes
* 110092146: phytochrome A1 [K12120]
* 110092463: phytochrome A [K12120]
* 110113204: transcription factor PHYTOCHROME INTERACTING FACTOR-LIKE 15 [K12126]
* 110097317: ELF3-like protein 2 [K12125]
* 110106776: two-component response regulator-like PRR73 isoform X2 [K12129]
* 110115061: two-component response regulator-like APRR9 [K12130]
* 110101667: two-component response regulator-like PRR95 isoform X1 [K12130]
* 110091855: protein LHY [K12133]
* 110110597: protein LHY isoform X1 [K12133]
* 110097602: protein CCA1 isoform X1 [K12133]
* 110100892: protein LHY isoform X1 [K12133]
* 110103527: casein kinase II subunit alpha-2-like [K03097; EC 2.7.11.1]
* 110116314: casein kinase II subunit alpha-like [K03097; EC 2.7.11.1]
* 110097444: casein kinase II subunit alpha-2 [K03097; EC 2.7.11.1]
* 110096563: casein kinase II subunit beta-1 [K03115]
* 110107375: putative casein kinase II subunit beta-4 isoform X1 [K03115]
* 110105241: putative casein kinase II subunit beta-4 isoform X1 [K03115]
* 110099669: transcription factor TCP7 [K16221]
* 110103746: transcription factor TCP7 [K16221]
* 110093901: two-component response regulator-like PRR1 isoform X1 [K12127]
* 110101361: adagio-like protein 1 isoform X1 [K12115]
* 110111432: LOW QUALITY PROTEIN: adagio-like protein 1 [K12115]
* 110098790: protein GIGANTEA [K12124]
* 110113809: chalcone synthase 8 [K00660; EC 2.3.1.74]
* 110105072: bibenzyl synthase-like [K00660; EC 2.3.1.74]
* 110105073: bibenzyl synthase-like [K00660; EC 2.3.1.74]
* 110115249: bibenzyl synthase [K00660; EC 2.3.1.74]
* 110115253: bibenzyl synthase-like [K00660; EC 2.3.1.74]
* 110107833: chalcone synthase 8 [K00660; EC 2.3.1.74]
* 110105791: bibenzyl synthase-like [K00660; EC 2.3.1.74]
* 110093469: bibenzyl synthase-like [K00660; EC 2.3.1.74]
* 110109324: cryptochrome-1 isoform X1 [K12118]
* 110105832: cryptochrome-1 isoform X1 [K12118]
* 110096955: cryptochrome-1 [K12119]
* 110108545: E3 ubiquitin-protein ligase COP1 [K10143; EC 2.3.2.27]
* 110099814: WD repeat-containing protein RUP2-like [K10143; EC 2.3.2.27]
* 110094672: adagio-like protein 3 [K12116]
* 110116338: protein HEADING DATE 3A [K16223]
* 110113975: protein TWIN SISTER of FT isoform X1 [K16223]
* 110092713: protein FLOWERING LOCUS T-like [K16223]
* 110109695: protein SUPPRESSOR OF PHYA-105 1 [K16240]
* 110105992: protein SPA1-RELATED 4-like isoform X1 [K26557]
* 110098122: protein SPA1-RELATED 4-like isoform X1 [K26557]
* 110101858: transcription factor HY5 isoform X1 [K16241]
* 110102063: transcription factor HY5 [K16241]
* 110094083: transcription factor HY5-like [K16241]

Name of this pathway: Circadian rhythm - plant - Dendrobium catenatum
KEGG pathway dct04712
Class: Organismal Systems > Environmental adaptation
